Cytoskeleton organisation > nuclear dynamics > nuclear shape determination > CRWN-interacting protein (KAKU4)
Solanum lycopersicum, MapMan bin assignment (PLAZA 5.0)

Identifier: 20.4.3.2
Parent bin: Cytoskeleton organisation > nuclear dynamics > nuclear shape determination

Genes assigned to this bin (1):
- Solyc08g006480.3
